Organism: Actinidia chinensis
Source: MapMan bin assignment (PLAZA 5.0)

Genes assigned to this bin (7):
Actinidia01818 Actinidia06965 Actinidia09259 Actinidia16384 Actinidia17692 Actinidia24454 Actinidia38162

MapMan bin: Protein biosynthesis > mRNA quality control > NMD Nonsense-Mediated Decay > effector protein (SMG7)
Identifier: 17.3.2.6
Parent bin: Protein biosynthesis > mRNA quality control > NMD Nonsense-Mediated Decay
